Amino acid metabolism > biosynthesis > glutamate family > glutamate-derived amino acids > arginine > ornithine carbamoyltransferase
Chenopodium quinoa, MapMan bin assignment (PLAZA 5.0)

Identifier: 4.1.1.1.2.2
Parent bin: Amino acid metabolism > biosynthesis > glutamate family > glutamate-derived amino acids > arginine

Genes assigned to this bin (2):
- LOC110717694 (ornithine carbamoyltransferase, chloroplastic-like)
- AUR62015395
